Organism: Trifolium pratense
Source: PlantRegMap
Method: promoter scan with the factor's binding motif, no further support

Genes with the motif in their promoter (488):
Tp57577_TGAC_v2_gene18820, Tp57577_TGAC_v2_gene27843, Tp57577_TGAC_v2_gene17447, Tp57577_TGAC_v2_gene26621, Tp57577_TGAC_v2_gene15156, Tp57577_TGAC_v2_gene18206, Tp57577_TGAC_v2_gene27631, Tp57577_TGAC_v2_gene31973, Tp57577_TGAC_v2_gene22354, Tp57577_TGAC_v2_gene32393, Tp57577_TGAC_v2_gene31473, Tp57577_TGAC_v2_gene19135, Tp57577_TGAC_v2_gene14328, Tp57577_TGAC_v2_gene4459, Tp57577_TGAC_v2_gene28782, Tp57577_TGAC_v2_gene16493, Tp57577_TGAC_v2_gene35756, Tp57577_TGAC_v2_gene25047, Tp57577_TGAC_v2_gene15470, Tp57577_TGAC_v2_gene22950, Tp57577_TGAC_v2_gene1794, Tp57577_TGAC_v2_gene19888, Tp57577_TGAC_v2_gene21367, Tp57577_TGAC_v2_gene1589, Tp57577_TGAC_v2_gene27968,
Tp57577_TGAC_v2_gene7781, Tp57577_TGAC_v2_gene34771, Tp57577_TGAC_v2_gene13256, Tp57577_TGAC_v2_gene34118, Tp57577_TGAC_v2_gene10195, Tp57577_TGAC_v2_gene4814, Tp57577_TGAC_v2_gene23621, Tp57577_TGAC_v2_gene21359, Tp57577_TGAC_v2_gene20888, Tp57577_TGAC_v2_gene6616, Tp57577_TGAC_v2_gene30988, Tp57577_TGAC_v2_gene20337, Tp57577_TGAC_v2_gene12268, Tp57577_TGAC_v2_gene7019, Tp57577_TGAC_v2_gene660, Tp57577_TGAC_v2_gene15807, Tp57577_TGAC_v2_gene29172, Tp57577_TGAC_v2_gene6692, Tp57577_TGAC_v2_gene17596, Tp57577_TGAC_v2_gene3405, Tp57577_TGAC_v2_gene16074, Tp57577_TGAC_v2_gene34442, Tp57577_TGAC_v2_gene18533, Tp57577_TGAC_v2_gene4693, Tp57577_TGAC_v2_gene11450,
Tp57577_TGAC_v2_gene7728, Tp57577_TGAC_v2_gene16548, Tp57577_TGAC_v2_gene17256, Tp57577_TGAC_v2_gene14850, Tp57577_TGAC_v2_gene8583, Tp57577_TGAC_v2_gene16901, Tp57577_TGAC_v2_gene34098, Tp57577_TGAC_v2_gene16065, Tp57577_TGAC_v2_gene27402, Tp57577_TGAC_v2_gene13203, Tp57577_TGAC_v2_gene36237, Tp57577_TGAC_v2_gene5711, Tp57577_TGAC_v2_gene19299, Tp57577_TGAC_v2_gene13820, Tp57577_TGAC_v2_gene36831, Tp57577_TGAC_v2_gene17615, Tp57577_TGAC_v2_gene4780, Tp57577_TGAC_v2_gene7988, Tp57577_TGAC_v2_gene38930, Tp57577_TGAC_v2_gene40695, Tp57577_TGAC_v2_gene38929, Tp57577_TGAC_v2_gene7108, Tp57577_TGAC_v2_gene409, Tp57577_TGAC_v2_gene30395, Tp57577_TGAC_v2_gene20195,
Tp57577_TGAC_v2_gene6759, Tp57577_TGAC_v2_gene27251, Tp57577_TGAC_v2_gene25704, Tp57577_TGAC_v2_gene1964, Tp57577_TGAC_v2_gene14876, Tp57577_TGAC_v2_gene7763, Tp57577_TGAC_v2_gene23788, Tp57577_TGAC_v2_gene8280, Tp57577_TGAC_v2_gene5421, Tp57577_TGAC_v2_gene4956, Tp57577_TGAC_v2_gene39750, Tp57577_TGAC_v2_gene26301, Tp57577_TGAC_v2_gene26619, Tp57577_TGAC_v2_gene20147, Tp57577_TGAC_v2_gene27400, Tp57577_TGAC_v2_gene27914, Tp57577_TGAC_v2_gene28794, Tp57577_TGAC_v2_gene1913, Tp57577_TGAC_v2_gene24437, Tp57577_TGAC_v2_gene10258, Tp57577_TGAC_v2_gene27099, Tp57577_TGAC_v2_gene14557, Tp57577_TGAC_v2_gene2442, Tp57577_TGAC_v2_gene6657, Tp57577_TGAC_v2_gene5128,
Tp57577_TGAC_v2_gene6712, Tp57577_TGAC_v2_gene26412, Tp57577_TGAC_v2_gene35338, Tp57577_TGAC_v2_gene7788, Tp57577_TGAC_v2_gene39323, Tp57577_TGAC_v2_gene39858, Tp57577_TGAC_v2_gene10243, Tp57577_TGAC_v2_gene23067, Tp57577_TGAC_v2_gene23969, Tp57577_TGAC_v2_gene16094, Tp57577_TGAC_v2_gene20801, Tp57577_TGAC_v2_gene31238, Tp57577_TGAC_v2_gene3778, Tp57577_TGAC_v2_gene10316, Tp57577_TGAC_v2_gene11039, Tp57577_TGAC_v2_gene990, Tp57577_TGAC_v2_gene10755, Tp57577_TGAC_v2_gene24531, Tp57577_TGAC_v2_gene12096, Tp57577_TGAC_v2_gene25933, Tp57577_TGAC_v2_gene3148, Tp57577_TGAC_v2_gene13825, Tp57577_TGAC_v2_gene26438, Tp57577_TGAC_v2_gene11337, Tp57577_TGAC_v2_gene30902,
Tp57577_TGAC_v2_gene6497, Tp57577_TGAC_v2_gene11913, Tp57577_TGAC_v2_gene25301, Tp57577_TGAC_v2_gene16544, Tp57577_TGAC_v2_gene32774, Tp57577_TGAC_v2_gene32000, Tp57577_TGAC_v2_gene2244, Tp57577_TGAC_v2_gene12119, Tp57577_TGAC_v2_gene31888, Tp57577_TGAC_v2_gene23086, Tp57577_TGAC_v2_gene18521, Tp57577_TGAC_v2_gene29543, Tp57577_TGAC_v2_gene16559, Tp57577_TGAC_v2_gene29823, Tp57577_TGAC_v2_gene23943, Tp57577_TGAC_v2_gene38330, Tp57577_TGAC_v2_gene20271, Tp57577_TGAC_v2_gene10049, Tp57577_TGAC_v2_gene15383, Tp57577_TGAC_v2_gene3746, Tp57577_TGAC_v2_gene26760, Tp57577_TGAC_v2_gene27620, Tp57577_TGAC_v2_gene16536, Tp57577_TGAC_v2_gene35817, Tp57577_TGAC_v2_gene2000,
Tp57577_TGAC_v2_gene29443, Tp57577_TGAC_v2_gene31926, Tp57577_TGAC_v2_gene16917, Tp57577_TGAC_v2_gene5610, Tp57577_TGAC_v2_gene28183, Tp57577_TGAC_v2_gene37241, Tp57577_TGAC_v2_gene11378, Tp57577_TGAC_v2_gene40573, Tp57577_TGAC_v2_gene11991, Tp57577_TGAC_v2_gene15928, Tp57577_TGAC_v2_gene16670, Tp57577_TGAC_v2_gene7331, Tp57577_TGAC_v2_gene38722, Tp57577_TGAC_v2_gene18711, Tp57577_TGAC_v2_gene34370, Tp57577_TGAC_v2_gene9073, Tp57577_TGAC_v2_gene38754, Tp57577_TGAC_v2_gene19028, Tp57577_TGAC_v2_gene282, Tp57577_TGAC_v2_gene784, Tp57577_TGAC_v2_gene36495, Tp57577_TGAC_v2_gene29054, Tp57577_TGAC_v2_gene5141, Tp57577_TGAC_v2_gene16993, Tp57577_TGAC_v2_gene24056,
Tp57577_TGAC_v2_gene10361, Tp57577_TGAC_v2_gene8509, Tp57577_TGAC_v2_gene4148, Tp57577_TGAC_v2_gene6823, Tp57577_TGAC_v2_gene7031, Tp57577_TGAC_v2_gene15725, Tp57577_TGAC_v2_gene25048, Tp57577_TGAC_v2_gene30018, Tp57577_TGAC_v2_gene22536, Tp57577_TGAC_v2_gene740, Tp57577_TGAC_v2_gene34891, Tp57577_TGAC_v2_gene34392, Tp57577_TGAC_v2_gene13069, Tp57577_TGAC_v2_gene34931, Tp57577_TGAC_v2_gene39512, Tp57577_TGAC_v2_gene2231, Tp57577_TGAC_v2_gene18186, Tp57577_TGAC_v2_gene26552, Tp57577_TGAC_v2_gene317, Tp57577_TGAC_v2_gene25743, Tp57577_TGAC_v2_gene39701, Tp57577_TGAC_v2_gene38910, Tp57577_TGAC_v2_gene21455, Tp57577_TGAC_v2_gene25790, Tp57577_TGAC_v2_gene29558,
Tp57577_TGAC_v2_gene6632, Tp57577_TGAC_v2_gene9703, Tp57577_TGAC_v2_gene29674, Tp57577_TGAC_v2_gene22012, Tp57577_TGAC_v2_gene19937, Tp57577_TGAC_v2_gene27950, Tp57577_TGAC_v2_gene12771, Tp57577_TGAC_v2_gene15189, Tp57577_TGAC_v2_gene1300, Tp57577_TGAC_v2_gene1910, Tp57577_TGAC_v2_gene8879, Tp57577_TGAC_v2_gene9519, Tp57577_TGAC_v2_gene20363, Tp57577_TGAC_v2_gene27389, Tp57577_TGAC_v2_gene28385, Tp57577_TGAC_v2_gene5707, Tp57577_TGAC_v2_gene17382, Tp57577_TGAC_v2_gene6789, Tp57577_TGAC_v2_gene24049, Tp57577_TGAC_v2_gene13242, Tp57577_TGAC_v2_gene12916, Tp57577_TGAC_v2_gene13244, Tp57577_TGAC_v2_gene11044, Tp57577_TGAC_v2_gene40202, Tp57577_TGAC_v2_gene5915,
Tp57577_TGAC_v2_gene20534, Tp57577_TGAC_v2_gene18261, Tp57577_TGAC_v2_gene37369, Tp57577_TGAC_v2_gene7624, Tp57577_TGAC_v2_gene3998, Tp57577_TGAC_v2_gene29167, Tp57577_TGAC_v2_gene23992, Tp57577_TGAC_v2_gene22156, Tp57577_TGAC_v2_gene12446, Tp57577_TGAC_v2_gene16888, Tp57577_TGAC_v2_gene33884, Tp57577_TGAC_v2_gene308, Tp57577_TGAC_v2_gene26534, Tp57577_TGAC_v2_gene33650, Tp57577_TGAC_v2_gene1819, Tp57577_TGAC_v2_gene36870, Tp57577_TGAC_v2_gene22944, Tp57577_TGAC_v2_gene38256, Tp57577_TGAC_v2_gene40147, Tp57577_TGAC_v2_gene9577, Tp57577_TGAC_v2_gene35148, Tp57577_TGAC_v2_gene2302, Tp57577_TGAC_v2_gene1175, Tp57577_TGAC_v2_gene5242, Tp57577_TGAC_v2_gene6997,
Tp57577_TGAC_v2_gene1813, Tp57577_TGAC_v2_gene24255, Tp57577_TGAC_v2_gene25216, Tp57577_TGAC_v2_gene2066, Tp57577_TGAC_v2_gene1870, Tp57577_TGAC_v2_gene29961, Tp57577_TGAC_v2_gene31042, Tp57577_TGAC_v2_gene32324, Tp57577_TGAC_v2_gene37689, Tp57577_TGAC_v2_gene2345, Tp57577_TGAC_v2_gene32156, Tp57577_TGAC_v2_gene30844, Tp57577_TGAC_v2_gene19717, Tp57577_TGAC_v2_gene19141, Tp57577_TGAC_v2_gene14999, Tp57577_TGAC_v2_gene8175, Tp57577_TGAC_v2_gene31147, Tp57577_TGAC_v2_gene20574, Tp57577_TGAC_v2_gene31454, Tp57577_TGAC_v2_gene18234, Tp57577_TGAC_v2_gene33015, Tp57577_TGAC_v2_gene1584, Tp57577_TGAC_v2_gene27314, Tp57577_TGAC_v2_gene20699, Tp57577_TGAC_v2_gene8918,
Tp57577_TGAC_v2_gene1045, Tp57577_TGAC_v2_gene26364, Tp57577_TGAC_v2_gene16878, Tp57577_TGAC_v2_gene38577, Tp57577_TGAC_v2_gene31447, Tp57577_TGAC_v2_gene27819, Tp57577_TGAC_v2_gene40497, Tp57577_TGAC_v2_gene2376, Tp57577_TGAC_v2_gene1583, Tp57577_TGAC_v2_gene15412, Tp57577_TGAC_v2_gene348, Tp57577_TGAC_v2_gene38883, Tp57577_TGAC_v2_gene33629, Tp57577_TGAC_v2_gene662, Tp57577_TGAC_v2_gene1727, Tp57577_TGAC_v2_gene12100, Tp57577_TGAC_v2_gene36086, Tp57577_TGAC_v2_gene2172, Tp57577_TGAC_v2_gene9362, Tp57577_TGAC_v2_gene25519, Tp57577_TGAC_v2_gene30173, Tp57577_TGAC_v2_gene40151, Tp57577_TGAC_v2_gene28798, Tp57577_TGAC_v2_gene20550, Tp57577_TGAC_v2_gene39703,
Tp57577_TGAC_v2_gene12662, Tp57577_TGAC_v2_gene27167, Tp57577_TGAC_v2_gene7140, Tp57577_TGAC_v2_gene11579, Tp57577_TGAC_v2_gene6651, Tp57577_TGAC_v2_gene1966, Tp57577_TGAC_v2_gene24986, Tp57577_TGAC_v2_gene14391, Tp57577_TGAC_v2_gene27316, Tp57577_TGAC_v2_gene17779, Tp57577_TGAC_v2_gene14593, Tp57577_TGAC_v2_gene5355, Tp57577_TGAC_v2_gene5952, Tp57577_TGAC_v2_gene11114, Tp57577_TGAC_v2_gene27691, Tp57577_TGAC_v2_gene32571, Tp57577_TGAC_v2_gene9813, Tp57577_TGAC_v2_gene35359, Tp57577_TGAC_v2_gene31553, Tp57577_TGAC_v2_gene11605, Tp57577_TGAC_v2_gene29887, Tp57577_TGAC_v2_gene21936, Tp57577_TGAC_v2_gene7377, Tp57577_TGAC_v2_gene23985, Tp57577_TGAC_v2_gene28386,
Tp57577_TGAC_v2_gene18712, Tp57577_TGAC_v2_gene27013, Tp57577_TGAC_v2_gene22913, Tp57577_TGAC_v2_gene23872, Tp57577_TGAC_v2_gene18466, Tp57577_TGAC_v2_gene578, Tp57577_TGAC_v2_gene15360, Tp57577_TGAC_v2_gene19366, Tp57577_TGAC_v2_gene18832, Tp57577_TGAC_v2_gene1358, Tp57577_TGAC_v2_gene28434, Tp57577_TGAC_v2_gene21011, Tp57577_TGAC_v2_gene23301, Tp57577_TGAC_v2_gene17865, Tp57577_TGAC_v2_gene7190, Tp57577_TGAC_v2_gene22038, Tp57577_TGAC_v2_gene32907, Tp57577_TGAC_v2_gene27313, Tp57577_TGAC_v2_gene16027, Tp57577_TGAC_v2_gene1872, Tp57577_TGAC_v2_gene6466, Tp57577_TGAC_v2_gene3503, Tp57577_TGAC_v2_gene28421, Tp57577_TGAC_v2_gene38710, Tp57577_TGAC_v2_gene38702,
Tp57577_TGAC_v2_gene10007, Tp57577_TGAC_v2_gene34707, Tp57577_TGAC_v2_gene24728, Tp57577_TGAC_v2_gene3748, Tp57577_TGAC_v2_gene25796, Tp57577_TGAC_v2_gene10025, Tp57577_TGAC_v2_gene16792, Tp57577_TGAC_v2_gene39973, Tp57577_TGAC_v2_gene8236, Tp57577_TGAC_v2_gene5152, Tp57577_TGAC_v2_gene30611, Tp57577_TGAC_v2_gene34674, Tp57577_TGAC_v2_gene20282, Tp57577_TGAC_v2_gene39968, Tp57577_TGAC_v2_gene37781, Tp57577_TGAC_v2_gene24927, Tp57577_TGAC_v2_gene30956, Tp57577_TGAC_v2_gene16424, Tp57577_TGAC_v2_gene26567, Tp57577_TGAC_v2_gene26407, Tp57577_TGAC_v2_gene33529, Tp57577_TGAC_v2_gene10626, Tp57577_TGAC_v2_gene28903, Tp57577_TGAC_v2_gene326, Tp57577_TGAC_v2_gene14702,
Tp57577_TGAC_v2_gene9155, Tp57577_TGAC_v2_gene27866, Tp57577_TGAC_v2_gene569, Tp57577_TGAC_v2_gene35796, Tp57577_TGAC_v2_gene1058, Tp57577_TGAC_v2_gene1189, Tp57577_TGAC_v2_gene33799, Tp57577_TGAC_v2_gene38643, Tp57577_TGAC_v2_gene27380, Tp57577_TGAC_v2_gene38591, Tp57577_TGAC_v2_gene30723, Tp57577_TGAC_v2_gene32363, Tp57577_TGAC_v2_gene28156, Tp57577_TGAC_v2_gene8162, Tp57577_TGAC_v2_gene468, Tp57577_TGAC_v2_gene13529, Tp57577_TGAC_v2_gene21632, Tp57577_TGAC_v2_gene31483, Tp57577_TGAC_v2_gene36691, Tp57577_TGAC_v2_gene1995, Tp57577_TGAC_v2_gene35497, Tp57577_TGAC_v2_gene7288, Tp57577_TGAC_v2_gene25090, Tp57577_TGAC_v2_gene29047, Tp57577_TGAC_v2_gene10089,
Tp57577_TGAC_v2_gene10923, Tp57577_TGAC_v2_gene40765, Tp57577_TGAC_v2_gene21857, Tp57577_TGAC_v2_gene28939, Tp57577_TGAC_v2_gene24868, Tp57577_TGAC_v2_gene13440, Tp57577_TGAC_v2_gene38848, Tp57577_TGAC_v2_gene25675, Tp57577_TGAC_v2_gene10135, Tp57577_TGAC_v2_gene12008, Tp57577_TGAC_v2_gene36336, Tp57577_TGAC_v2_gene38383, Tp57577_TGAC_v2_gene11315, Tp57577_TGAC_v2_gene14980, Tp57577_TGAC_v2_gene20130, Tp57577_TGAC_v2_gene11013, Tp57577_TGAC_v2_gene38486, Tp57577_TGAC_v2_gene25700, Tp57577_TGAC_v2_gene21131, Tp57577_TGAC_v2_gene35930, Tp57577_TGAC_v2_gene11297, Tp57577_TGAC_v2_gene36171, Tp57577_TGAC_v2_gene3785, Tp57577_TGAC_v2_gene30239, Tp57577_TGAC_v2_gene2416,
Tp57577_TGAC_v2_gene40009, Tp57577_TGAC_v2_gene15395, Tp57577_TGAC_v2_gene30717, Tp57577_TGAC_v2_gene1556, Tp57577_TGAC_v2_gene12927, Tp57577_TGAC_v2_gene13169, Tp57577_TGAC_v2_gene35820, Tp57577_TGAC_v2_gene8838, Tp57577_TGAC_v2_gene24311, Tp57577_TGAC_v2_gene25098, Tp57577_TGAC_v2_gene16473, Tp57577_TGAC_v2_gene991, Tp57577_TGAC_v2_gene21265, Tp57577_TGAC_v2_gene149, Tp57577_TGAC_v2_gene2986, Tp57577_TGAC_v2_gene35474, Tp57577_TGAC_v2_gene20962, Tp57577_TGAC_v2_gene27773, Tp57577_TGAC_v2_gene39928, Tp57577_TGAC_v2_gene11449, Tp57577_TGAC_v2_gene19998, Tp57577_TGAC_v2_gene21476, Tp57577_TGAC_v2_gene33543, Tp57577_TGAC_v2_gene8108, Tp57577_TGAC_v2_gene17481,
Tp57577_TGAC_v2_gene18367, Tp57577_TGAC_v2_gene30904, Tp57577_TGAC_v2_gene21457, Tp57577_TGAC_v2_gene35587, Tp57577_TGAC_v2_gene23753, Tp57577_TGAC_v2_gene14635, Tp57577_TGAC_v2_gene23791, Tp57577_TGAC_v2_gene22982, Tp57577_TGAC_v2_gene19704, Tp57577_TGAC_v2_gene36416, Tp57577_TGAC_v2_gene12357, Tp57577_TGAC_v2_gene39081, Tp57577_TGAC_v2_gene32740, Tp57577_TGAC_v2_gene7182, Tp57577_TGAC_v2_gene30562, Tp57577_TGAC_v2_gene13752, Tp57577_TGAC_v2_gene36658, Tp57577_TGAC_v2_gene26860, Tp57577_TGAC_v2_gene34925, Tp57577_TGAC_v2_gene35155, Tp57577_TGAC_v2_gene369, Tp57577_TGAC_v2_gene36300, Tp57577_TGAC_v2_gene2795, Tp57577_TGAC_v2_gene22573, Tp57577_TGAC_v2_gene23346,
Tp57577_TGAC_v2_gene38935, Tp57577_TGAC_v2_gene25687, Tp57577_TGAC_v2_gene14851, Tp57577_TGAC_v2_gene28029, Tp57577_TGAC_v2_gene8449, Tp57577_TGAC_v2_gene36323, Tp57577_TGAC_v2_gene27398, Tp57577_TGAC_v2_gene17493, Tp57577_TGAC_v2_gene19766, Tp57577_TGAC_v2_gene26521, Tp57577_TGAC_v2_gene25721, Tp57577_TGAC_v2_gene30788, Tp57577_TGAC_v2_gene4760

Regulon: Tp57577_TGAC_v2_gene24203 targets
